Exchange and demand reactions in unclassified Lachnospiraceae (metagenomic species pangenome msp_0185)
Subsystem of Gut microbiome atlas model msp_0185, a genome-scale metabolic model of unclassified Lachnospiraceae (metagenomic species pangenome msp_0185). It holds 142 reactions.

Boundary reactions, boundary, both ways: Cl-; Cu2+; Mg; Ca2+; H2O; H2; Fe2+; fe3; L-Alanine; L-Arginine; L-Asparagine; L-Aspartate; L-Cysteine; L-Glutamate; L-Glutamine; L-Histidine; L-Isoleucine; L-Leucine; L-Lysine; L-Methionine; L-Phenylalanine; L-Threonine; L-Tryptophan; L-Tyrosine; L-Valine; Glycine; L-Proline; Mn2+; Co2+; Folate; H+; Zn2+; L-Serine.

Boundary reactions, boundary, closed by default: Sulfate; O2; H2S; Amylotriose; BIOT; Cytidine; Cytosine; D-Alanine; Deoxyguanosine; Deoxyinosine; Deoxyuridine; D-Serine; Glycerol; GSH; Guanine; Homocysteine; L-Inositol; Ornithine; PPi; XAN; 5'-Deoxyadenosine; Calomide; Cbl; Citrate; Cys-Gly; Dulcose; Glycolaldehyde; Maltohexaose; Methanol; N-Acetyl-D-glucosamine; PM; Putrescine; Salicin; Sorbitol; Spermidine; Thiamin; TRHL; Ursin; Oxidized glutathione; Adenine; Nicotinamide; 4-Hydroxybenzoate; D-Glutamate; Nitrate; N-Acetyl-D-mannosamine; Siroheme; Menaquinone 7; 2-Demethylmenaquinone 8; Menaquinone 8; Ubiquinone-8; ABEE; Neu5Ac; Nicotinamide ribonucleotide; 1,2-Diacyl-sn-glycerol dioctadecanoyl; L-Fucose; Arabinan; Amylose; Melitose; H2O2; NO; Sulfite.

Boundary reactions, boundary, leaves the system: NH3; Biomass; Butyrate; D-Lactate; Ethanol; Formate; L-Lactate; Propionate; CO2; Acetate; Succinate; (S,S)-2,3-Butanediol; BDOH; Acetaldehyde; Choline; Acetoacetate; Formaldehyde; Fumarate; indol; Isovaleric acid.

Boundary reactions, boundary, enters the system: Nitrite; Phosphate; D-Glucose; Adenosine; AMP; Deoxyadenosine; D-Ribose; Heme; HYXN; Inosine; LACT; L-Arabinose; Maltose; Niacin; Pyridoxal; Riboflavin; Sucrose; Thyminose; Uracil; Uridine; D-Arabinose; PAN; D-Fructose; D-Mannose; L-Rhamnose; beta D-Galactose; Starch; Melibiose.